Menaquinone biosynthesis in Alkalilimnicola ehrlichii MLHE-1

Genome GCF_000014785.1 (Gammaproteobacteria); 4 of 12 orthologous groups present.

- MenH, 2-succinyl-6-hydroxy-2,4-cyclohexadiene-1-carboxylate synthase (COG0596; EC 4.2.99.20): MLG_RS07645 (WP_011629242.1, 324 aa), MLG_RS12150 (WP_041718061.1, 258 aa), MLG_RS12305 (WP_011630167.1, 253 aa), MLG_RS12415 (WP_011630189.1, 278 aa), MLG_RS14065 (WP_011630514.1, 261 aa)
  5-enolpyruvoyl-6-hydroxy-2-succinyl-cyclohex-3-ene-1-carboxylate = (1R,6R)-6-hydroxy-2-succinyl-cyclohexa-2,4-diene-1-carboxylate + pyruvate
- MenE/FadK, O-succinylbenzoic acid-CoA ligase (COG0318; EC 6.2.1.26): MLG_RS00615 (WP_011627876.1, 533 aa), MLG_RS00645 (WP_011627882.1, 540 aa), MLG_RS08060 (WP_011629319.1, 528 aa), MLG_RS12585 (WP_011630223.1, 581 aa), MLG_RS14110 (WP_011630523.1, 512 aa)
  2-succinylbenzoate + ATP + CoA = 2-succinylbenzoyl-CoA + AMP + diphosphate
- FadM, 1,4-dihydroxy-2-naphthoyl-CoA hydrolase (COG0824; EC 3.1.2.28): MLG_RS07430 (WP_011629200.1, 141 aa), MLG_RS10705 (WP_011629848.1, 175 aa)
  1,4-dihydroxy-2-naphthoyl-CoA + H2O = 1,4-dihydroxy-2-naphthoate + CoA + H(+)
- MenA, 1,4-dihydroxy-2-naphthoate polyprenyltransferase (COG1575; EC 2.5.1.74): MLG_RS08975 (WP_011629499.1, 298 aa)
  an all-trans-polyprenyl diphosphate + 1,4-dihydroxy-2-naphthoate + H(+) = a 2-demethylmenaquinol + CO2 + diphosphate
Not found in this genome: MenF (COG1169), MenD (COG1165), MenC (COG1441), MenB (COG0447), MqnA (COG1427), Add (COG1816), MtnN (COG0775), MqnD (COG2107)
